Organism: Spodoptera exigua. Proteins placed by automatic annotation (unreviewed entries).

Member: sulfate adenylyltransferase (EC 2.7.7.4). Genes: HW555_011547 (A0A835L1J4)
  sulfate + ATP + H(+) = adenosine 5'-phosphosulfate + diphosphate [RHEA:18133]

Pathway: sulfate assimilation (sulfur metabolism) in Spodoptera exigua.
